Pathway: Tryptophan metabolism - Butyrivibrio fibrisolvens
KEGG pathway bfi00380
Organism: Butyrivibrio fibrisolvens (Prokaryotes > Bacteria > Clostridia > Butyrivibrio)
Projected from a reference pathway through KEGG orthologs, so not all of it need apply to this organism.
Class: Metabolism > Amino acid metabolism

Reactions
- Indole-3-acetaldehyde => Indole-3-acetate. Indole-3-acetaldehyde + NAD+ + H2O <=> Indole-3-acetate + NADH + H+ (R02678, EC 1.2.1.3). Catalysed by aldehyde dehydrogenase (NAD+): CIY_22910.
- Acetoacetyl-CoA => Acetyl-CoA. 2 Acetyl-CoA <=> CoA + Acetoacetyl-CoA (R00238, EC 2.3.1.9). Catalysed by acetyl-CoA C-acetyltransferase: CIY_01200.
- 5-Hydroxyindoleacetaldehyde => 5-Hydroxyindoleacetate. 5-Hydroxyindoleacetaldehyde + NAD+ + H2O <=> 5-Hydroxyindoleacetate + H+ + NADH (R04903, EC 1.2.1.3). Catalysed by aldehyde dehydrogenase (NAD+): CIY_22910.
